Nitrate reduction (denitrification) in Taylorella asinigenitalis MCE3

Class: Nitrogen metabolism. Proteins placed by automatic annotation (unreviewed entries).

Sub-pathway: dinitrogen from nitrate
Step 2 of 4: nitrite reductase (NO-forming) (EC 1.7.2.1). Genes: TASI_1505 (G4QBP8)
  nitric oxide + Fe(III)-[cytochrome c] + H2O = Fe(II)-[cytochrome c] + nitrite + 2 H(+) [RHEA:15233]
